One subsystem of 2707299.3 (emmamglass/ProbioticsAndWomensHealth), a genome-scale metabolic model of Adlercreutzia hattorii: 4 reactions and 5 genes.
The model file names no subsystems; reactions are grouped by the subsystem or pathway that their identifiers have in BiGG, VMH, KEGG or MetaCyc, so a group may be only a fragment of its pathway.
Gene identifiers with a prefix, such as cthm:CFE_2295, appear to be sequence matches in KEGG and can belong to other species.

1. Reduced Ferredoxin:Acetylene Oxidoreductase (Atp-Hydrolysing), EC 1.18.6.1
   Ethyne + H2O + ATP + H+ + Reducedferredoxin ⇌ Ethylene + ADP + Phosphate + Oxidizedferredoxin  (cytosol)
   Genes: cthm:CFE_2295 or mig:Metig_1419 or mvn:Mevan_1152

2. rxn06890, EC 1.2.1.3
   cis-3-Chloroallyl aldehyde + H2O → cis-3-Chloroacrylic acid + 3 H+  (cytosol)
   Genes: aeq:AEQU_0088

3. Chloroacetaldehyde:NAD+ oxidoreductase, EC 1.2.1.-, 1.2.1.3
   2-Chloroethanal + H2O + NAD ⇌ Chloroacetic acid + NADH + 2 H+  (cytosol)
   Genes: aeq:AEQU_0088

4. acetaldehyde hydro-lyase, EC 4.2.1.112
   Ethyne + H2O → Acetaldehyde  (cytosol)
   Genes: pace:A6070_04635

Subsystem: Chloroalkane and chloroalkene degradation